Pyrimidine biosynthesis in Fructobacillus americanaquae KI3 B9

Genome GCF_024029775.1 (Bacilli); 8 of 10 orthologous groups present.

- PyrB, Asparta (COG0540; Hte carbamoyltransferase, catalytic subunit): M3M36_RS05860 (WP_252773648.1, 310 aa)
- AllB, Dihydroorotase (COG0044; EC 3.5.2.3): M3M36_RS05865 (WP_252773649.1, 422 aa)
- PyrD, Dihydroorotate dehydrogenase (COG0167; EC 1.3.5.2): M3M36_RS05880 (WP_252773652.1, 311 aa)
- PyrE, Orotate phosphoribosyltransferase (COG0461; EC 2.4.2.10): M3M36_RS04585 (WP_252773431.1, 211 aa)
- PyrF, Orotidine-5'-phosphate decarboxylase (COG0284; EC 4.1.1.23): M3M36_RS04590 (WP_252773432.1, 237 aa)
- Adk, Adenylate kinase (COG0563; EC 2.7.4.3): M3M36_RS03010 (WP_252774361.1, 188 aa)
- PyrH, Uridylate kinase (COG0528; EC 2.7.4.22): M3M36_RS00245 (WP_252773884.1, 241 aa)
- PyrG, CTP synthase (UTP-ammonia lyase) (COG0504; EC 6.3.4.2): M3M36_RS05700 (WP_252773621.1, 539 aa)
Not found in this genome: PyrC (COG0418), Ndk (COG0105)
